MapMan bin: Protein biosynthesis > ribosome biogenesis > large ribosomal subunit (LSU) > LSU proteome > component RPL10
Species: Pisum sativum
Database: MapMan bin assignment (PLAZA 5.0)
Identifier: 17.1.2.1.9
Parent bin: Protein biosynthesis > ribosome biogenesis > large ribosomal subunit (LSU) > LSU proteome

Genes assigned to this bin (5):
Psat2g062400, Psat0s3366g0120, Psat7g219200, Psat4g197080, Psat5g069720
